One subsystem of AGORA2 Staphylococcus intermedius NCTC 11048, a genome-scale metabolic model of Staphylococcus intermedius NCTC 11048, version 2.01: 3 reactions and 1 gene.

1. Myo-Inositol 1-Phosphatase, EC 3.1.3.25
   Water + 1D-myo-inositol 1-phosphate(2-) => myo-inositol + hydrogenphosphate  (cytosol)
   Genes: SINT_RS05585

2. Myo-Inositol 3-Phosphatase, EC 3.1.3.25
   Water + 1D-myo-inositol 3-phosphate(2-) => myo-inositol + hydrogenphosphate  (cytosol)
   Genes: SINT_RS05585

3. Myo-Inositol 4-Phosphatase, EC 3.1.3.25
   Water + 1D-myo-inositol 4-phosphate(2-) => myo-inositol + hydrogenphosphate  (cytosol)
   Genes: SINT_RS05585

Subsystem: Inositol phosphate metabolism